Path2Models BMID000000140964: Reactions with no subsystem
Organism: Vitis vinifera
27 reactions and 137 genes.

reaction | equation | compartment | EC | gene rule | PMID
O3-acetyl-L-serine:thiosulfate 2-amino-2-carboxyethyltransferase (reducing, L-cysteine-forming) | H(+) + thioredoxin + trioxidosulfanidosulfate(1-) + O-acetyl-L-serine zwitterion <=> thioredoxin disulfide + acetate + L-cysteine zwitterion + HSO(3)(-) | intracellular | 2.5.1.47, 2.5.1.49, 4.2.99.8 | LOC100233046 or LOC100247043 or LOC100252170 or LOC100255091 or LOC100255826 or LOC100260099 or LOC100264196 or LOC100267217 | -
citrate oxaloacetate-lyase (forming acetate from the pro-S carboxymethyl group of citrate) | citrate <=> acetate + oxaloacetate | intracellular | 4.1.3.6 | LOC100240939 or LOC100255189 or LOC100255795 or LOC100261432 or LOC100267071 | -
R02508 | H(+) + succinate(2-) + cystathionine <=> L-cysteine zwitterion + O-succinyl-L-homoserinate(1-) | intracellular | 2.5.1.48 | LOC100267880 | -
Cysteine hydrogen-sulfide-lyase (adding HCN) | 2 H(+) + 3-cyano-L-alaninate + hydrogen sulfide <=> hydrogen cyanide + cysteine | intracellular | 4.4.1.9 | LOC100255091 or LOC100255826 | -
Cyanohydrin aldehyde-lyase (cyanide-forming) | hydrogen cyanide + aldehyde <=> cyanohydrin | intracellular | 4.1.2.10, 4.1.2.11, 4.1.2.47 | LOC100254058 | -
Cyanohydrin ketone-lyase | hydrogen cyanide + ketone <=> cyanohydrin | intracellular | 4.1.2.10, 4.1.2.11, 4.1.2.46, 4.1.2.47 | LOC100254058 | -
R03157 | CoA + ATP + 3-hydroxypropanoate <=> 3-hydroxypropanoyl-CoA(4-) + ADP + phosphate | intracellular | 3.1.2.4, 6.2.1.- | LOC100245360 or LOC100253979 or LOC100254744 or LOC100256133 or LOC100257773 or LOC100260736 or LOC100263739 or LOC100266026 | -
2-Propyn-1-al:NAD+ oxidoreductase | H2O + prop-2-ynal + NAD(+) <=> 2 H(+) + NADH(2-) + propynoate | intracellular | 1.2.1.3 | LOC100247106 or LOC100248915 or LOC100252622 or LOC100253650 or LOC100259296 or LOC100261802 or LOC100262043 or LOC100266331 or LOC100267386 | -
pyruvate:NAD+ 2-oxidoreductase (CoA-acetylating) | CoA + pyruvate + NAD(+) <=> NADH(2-) + CO(2) + acetyl-CoA(4-) | intracellular | 1.2.1.-, 1.2.1.51, 1.2.4.1, 1.8.1.4, 2.3.1.12 | LOC100243322 or LOC100243846 or LOC100245266 or LOC100246037 or LOC100246616 or LOC100247469 or LOC100249200 or LOC100250049 or LOC100251123 or LOC100251405 or LOC100259931 or LOC100263880 or LOC100264409 or LOC100264423 | -
Acetyl-CoA:carbon-dioxide ligase (ADP-forming) | acetyl-CoA(4-) + Carboxybiotin-carboxyl-carrier protein <=> malonyl-CoA(5-) + Holo-[carboxylase] | intracellular | 6.4.1.2 | LOC100247288 or LOC100251795 or LOC100254365 or LOC100256854 or LOC100266499 or LOC100266760 or accD | -
biotin-carboxyl-carrier-protein:carbon-dioxide ligase (ADP-forming) | ATP + bicarbonate + Holo-[carboxylase] <=> Carboxybiotin-carboxyl-carrier protein + ADP + phosphate | intracellular | 6.3.4.14 | LOC100247288 or LOC100251795 or LOC100254365 or LOC100256854 or LOC100266499 or LOC100266760 or accD | -
3-methyl-2-oxobutanoate:[dihydrolipoyllysine-residue (2-methylpropanoyl)transferase] lipoyllysine 2-oxidoreductase (decarboxylating, acceptor-2-methylpropanoylating) | H(+) + 3-methyl-2-oxobutanoate + Enzyme N6-(lipoyl)lysine <=> CO(2) + [Dihydrolipoyllysine-residue (2-methylpropanoyl)transferase] S-(2-methylpropanoyl)dihydrolipoyllysine | intracellular | 1.2.4.4 | LOC100245451 or LOC100248427 or LOC100258429 | -
(S)-3-Methyl-2-oxopentanoate:[dihydrolipoyllysine-residue (2-methylpropanoyl)transferase] lipoyllysine 2-oxidoreductase (decarboxylating, acceptor-2-methylpropanoylating) | H(+) + (S)-3-methyl-2-oxovalerate + Enzyme N6-(lipoyl)lysine <=> CO(2) + [Dihydrolipoyllysine-residue (2-methylpropanoyl)transferase] S-(2-methylbutanoyl)dihydrolipoyllysine | intracellular | 1.2.4.4 | LOC100245451 or LOC100248427 or LOC100258429 | -
4-methyl-2-oxopentanoate:[dihydrolipoyllysine-residue (2-methylpropanoyl)transferase] lipoyllysine 2-oxidoreductase (decarboxylating, acceptor-2-methylpropanoylating) | H(+) + 4-methyl-2-oxopentanoate + Enzyme N6-(lipoyl)lysine <=> CO(2) + [Dihydrolipoyllysine-residue (2-methylpropanoyl)transferase] S-(3-methylbutanoyl)dihydrolipoyllysine | intracellular | 1.2.4.4 | LOC100245451 or LOC100248427 or LOC100258429 | -
2-Oxoglutarate dehydrogenase complex | CoA + 2-oxoglutarate + NAD(+) <=> NADH(2-) + CO(2) + succinyl-CoA(5-) | intracellular | 1.2.1.52, 1.2.4.2, 1.8.1.4, 2.3.1.61 | LOC100244395 or LOC100246037 or LOC100246616 or LOC100251123 or LOC100254754 | -
2-oxoglutarate:[dihydrolipoyllysine-residue succinyltransferase]-lipoyllysine 2-oxidoreductase (decarboxylating, acceptor-succinylating) | 2 H(+) + 2-oxoglutarate + Enzyme N6-(lipoyl)lysine <=> CO(2) + [Dihydrolipoyllysine-residue succinyltransferase] S-succinyldihydrolipoyllysine | intracellular | 1.2.4.2 | LOC100244395 or LOC100246037 or LOC100246616 or LOC100251123 or LOC100254754 | -
L-phenylalanine,NADPH:oxygen oxidoreductase (N-hydroxylating, decarboxylating) | 2 H(+) + 2 dioxygen + 2 NADPH + L-phenylalanine <=> CO(2) + 3 H2O + (Z)-phenylacetaldoxime + 2 NADP(+) | intracellular | 1.14.13.124 | LOC100246526 | -
RXN-13158.c | NAD(+) + (2R,3S)-3-isopropylmalate(2-) <=> NADH(2-) + CO(2) + 4-methyl-2-oxopentanoate | intracellular | 1.1.1.85 | LOC100259968 | -
squalene synthase | H(+) + 2 Farnesyl diphosphate + NADPH <=> 2 diphosphate(3-) + squalene + NADP(+) | intracellular | 2.5.1.21 | LOC100265798 | -
flavanone,NADPH:oxygen oxidoreductase | 2 H(+) + kaempferol + 2 dioxygen + 2 NADPH <=> myricetin + 2 H2O + 2 NADP(+) | intracellular | 1.14.13.88 | LOC100246462 or LOC100248071 or LOC100251607 or F3'5'H or LOC100266025 or LOC100852531 | -
Cystathionine L-homocysteine-lyase (deaminating) | H2O + cystathionine <=> homocysteine zwitterion + NH4(+) + pyruvate | intracellular | 4.4.1.8 | LOC100260731 | -
2-Acetolactate pyruvate-lyase (carboxylating) | pyruvate + 2-Hydroxyethyl-ThPP <=> H(+) + 2-acetyllactate + Thiamine diphosphate | intracellular | 2.2.1.6 | LOC100246801 or LOC100256605 or LOC100259979 or LOC100261174 | -
citrate hydroxymutase | isocitrate(3-) <=> citrate | intracellular | 4.2.1.3 | LOC100242027 or LOC100253811 or LOC100256776 | -
methanol:hydrogen-peroxide oxidoreductase | 2 H2O + formaldehyde <=> methanol + hydrogen peroxide | intracellular | 1.11.1.21, 1.11.1.6, 1.11.1.7 | GCAT or LOC100241814 or LOC100242093 or LOC100242338 or LOC100244516 or LOC100245373 or LOC100245432 or LOC100247634 or LOC100249258 or LOC100249548 or LOC100249751 or LOC100249955 or LOC100250264 or LOC100250514 or LOC100252708 or LOC100253646 or LOC100254001 or LOC100254910 or LOC100255112 or LOC100256220 or LOC100256842 or LOC100257005 or LOC100257059 or LOC100257139 or LOC100257692 or LOC100258705 or LOC100258717 or LOC100259564 or LOC100259700 or LOC100260174 or LOC100260202 or LOC100260291 or LOC100260726 or LOC100261249 or LOC100261264 or LOC100261461 or LOC100261517 or LOC100261539 or LOC100261865 or LOC100262115 or LOC100262192 or LOC100262247 or LOC100262265 or LOC100262330 or LOC100262758 or LOC100263220 or LOC100263665 or LOC100264023 or LOC100265513 or LOC100265920 or LOC100266458 or LOC100267361 or LOC100267732 or GCAT or LOC100853331 or LOC100854291 or LOC100854817 | -
succinate:acceptor oxidoreductase | AH2 + fumarate(2-) <=> succinate(2-) + an oxidized electron acceptor | intracellular | 1.3.99.1 | LOC100244487 or LOC100254718 or LOC100262907 | -
3-isopropylmalate dehydratase | (2S)-2-isopropylmalate(2-) <=> (2R,3S)-3-isopropylmalate(2-) | intracellular | 4.2.1.33 | LOC100251128 or LOC100251885 or LOC100241307 | -
BIOMASS_REACTION | glycine + L-tyrosine zwitterion + L-aspartate(1-) + L-lysinium(1+) + L-threonine zwitterion + L-isoleucine zwitterion + L-leucine zwitterion + L-valine zwitterion + L-argininium(1+) + L-asparagine zwitterion + glutamate(1-) + L-glutamine zwitterion + L-proline + L-histidine zwitterion + L-alanine zwitterion + L-serine + L-cysteine zwitterion + L-methionine zwitterion + L-phenylalanine + L-tryptophan zwitterion + AMP + GMP(3-) + CMP + UMP(2-) + dAMP + dGMP(2-) + dCMP(2-) + dTMP + glycogen + ATP => ADP + phosphate + biomass | biomass | - | - | -